# External stimuli response > symbiont > lipid biosynthesis > palmitoyl-ACP thioesterase (FatM)

Organism: Carica papaya
Source: MapMan bin assignment (PLAZA 5.0)

Genes assigned to this bin (1):
- Cpa.g.sc65.88

Identifier: 26.10.3.1
Parent bin: External stimuli response > symbiont > lipid biosynthesis
